Organism: Penicillium oxalicum 114-2. Proteins placed by automatic annotation (unreviewed entries).

Sub-pathway: betaine aldehyde from choline (monooxygenase route)
Step 1 of 1: choline monooxygenase (EC 1.14.15.7). Genes: PDE_07139 (S7ZP67)
  choline + 2 reduced [2Fe-2S]-[ferredoxin] + O2 + 2 H(+) = betaine aldehyde hydrate + 2 oxidized [2Fe-2S]-[ferredoxin] + H2O [RHEA:17769]

Pathway: betaine biosynthesis via choline pathway (amine and polyamine biosynthesis) in Penicillium oxalicum 114-2.
